RNA biosynthesis > transcriptional regulation > C2C2 transcription factor superfamily > transcription factor (BBX-CO)
Brassica napus, MapMan bin assignment (PLAZA 5.0)

Identifier: 15.5.1.2
Parent bin: RNA biosynthesis > transcriptional regulation > C2C2 transcription factor superfamily

Genes assigned to this bin (68):
- A01p17250
- A01p33100
- A02p02460
- A02p03260
- A02p08330
- A02p08670
- A02p15110
- A02p37350
- A03p06580
- A03p35400
- A03p56350
- A04p19170
- A05p00120
- A05p20790
- A05p40560
- A06p35720
- A06p39300
- A07p11500
- A07p12630
- A07p31990
- A07p32100
- A08p25950
- A08p26980
- A08p35810
- A09p06350
- A09p38100
- A09p39380
- A10p05590
- A10p14570
- A10p15070
- A10p23160
- A10p23170
- A10p24150
- BNapus_Darmor_BZH_scaffold_208p00090
- BNapus_Darmor_BZH_scaffold_241p00080
- C01p21610
- C01p42330
- C02p06720
- C02p08020
- C02p14050
- C02p14510
- C02p24810
- C02p56410
- C03p07600
- C03p43030
- C03p72920
- C03p74700
- C04p00040
- C04p54550
- C05p25030
- C05p35190
- C05p59670
- C06p37580
- C06p37820
- C07p17350
- C07p18630
- C07p18730
- C07p38960
- C07p42820
- C07p54590
- C08p02790
- C08p05770
- C09p07040
- C09p49010
- C09p49560
- C09p61210
- C09p61220
- C09p62790
